Protein homeostasis > ubiquitin-proteasome system > ubiquitin-fold protein conjugation > RUB/NEDD8 conjugation (neddylation)
Helianthus annuus, MapMan bin assignment (PLAZA 5.0)

Identifier: 19.2.2.3
Parent bin: Protein homeostasis > ubiquitin-proteasome system > ubiquitin-fold protein conjugation
Child terms with annotated genes: Protein homeostasis > ubiquitin-proteasome system > ubiquitin-fold protein conjugation > RUB/NEDD8 conjugation (neddylation) > ubiquitin-fold protein (RUB) (2); Protein homeostasis > ubiquitin-proteasome system > ubiquitin-fold protein conjugation > RUB/NEDD8 conjugation (neddylation) > RUB activating E1 heterodimer (2); Protein homeostasis > ubiquitin-proteasome system > ubiquitin-fold protein conjugation > RUB/NEDD8 conjugation (neddylation) > RUB conjugation E2 protein (RCE1) (4); Protein homeostasis > ubiquitin-proteasome system > ubiquitin-fold protein conjugation > RUB/NEDD8 conjugation (neddylation) > RUB ligase E3 activities (5)

Protein homeostasis > ubiquitin-proteasome system > ubiquitin-fold protein conjugation > RUB/NEDD8 conjugation (neddylation) > ubiquitin-fold protein (RUB) (2):
HanXRQChr14g0439841, HanXRQChr04g0115051

Protein homeostasis > ubiquitin-proteasome system > ubiquitin-fold protein conjugation > RUB/NEDD8 conjugation (neddylation) > RUB activating E1 heterodimer (2):
- HanXRQChr05g0144141
- HanXRQChr16g0508681

Protein homeostasis > ubiquitin-proteasome system > ubiquitin-fold protein conjugation > RUB/NEDD8 conjugation (neddylation) > RUB conjugation E2 protein (RCE1) (4):
HanXRQChr02g0038771, HanXRQChr09g0268491, HanXRQChr14g0440941, HanXRQChr16g0508541

Protein homeostasis > ubiquitin-proteasome system > ubiquitin-fold protein conjugation > RUB/NEDD8 conjugation (neddylation) > RUB ligase E3 activities (5):
HanXRQChr12g0354381, HanXRQChr16g0501661, HanXRQChr09g0276821, HanXRQChr04g0125331, HanXRQChr13g0408851
